Organism: Capsicum annuum
Source: MapMan bin assignment (PLAZA 5.0)

Genes assigned to this bin (37):
CAN.G1046.2, CAN.G1090.20, CAN.G1131.35, CAN.G1161.28, CAN.G1177.12, CAN.G1241.24, CAN.G128.38, CAN.G1351.1, CAN.G1489.24, CAN.G1492.6, CAN.G1591.5, CAN.G1671.1, CAN.G189.49, CAN.G2016.1, CAN.G223.22, CAN.G261.17, CAN.G273.24, CAN.G309.58, CAN.G337.26, CAN.G350.44, CAN.G410.10, CAN.G428.4, CAN.G472.43, CAN.G494.2, CAN.G610.81,
CAN.G625.60, CAN.G631.20, CAN.G64.27, CAN.G644.2, CAN.G646.5, CAN.G65.125, CAN.G724.40, CAN.G744.17, CAN.G80.20, CAN.G847.13, CAN.G854.6, CAN.G87.6

MapMan bin: RNA biosynthesis > transcriptional regulation > transcription factor (C3H-ZF)
Identifier: 15.5.16
Parent bin: RNA biosynthesis > transcriptional regulation
